One subsystem of EMBL GEMs Flavobacterium branchiophilum FL 15, a genome-scale metabolic model of Flavobacterium branchiophilum FL 15: 9 reactions and 5 genes.
The model file names no subsystems; reactions are grouped by the subsystem or pathway that their identifiers have in BiGG, VMH, KEGG or MetaCyc, so a group may be only a fragment of its pathway.

1. Murein D,D-carboxypeptidase (murein5p3p) (periplasm), EC 3.4.16.4
   H2O + Two linked disacharide pentapeptide and tripeptide murein units (uncrosslinked, middle of chain) => D-Alanine + Two linked disacharide tetrapeptide and tripeptide murein units (uncrosslinked, middle of chain)  (periplasm)

2. Murein polymerizing transglycosylase
   2 Undecaprenyl-diphospho-N-acetylmuramoyl-(N-acetylglucosamine)-L-ala-D-glu-meso-2,6-diaminopimeloyl-D-ala-D-ala [cytosol] => 2 H+ [cytosol] + 2 Undecaprenyl diphosphate [cytosol] + Two linked disacharide pentapeptide murein units (uncrosslinked, middle of chain) [periplasm]
   Genes: WP_014082731.1 or WP_014082787.1 or WP_014083295.1 or WP_014085322.1

3. Murein crosslinking transpeptidase 1A:(A2pm->D-ala) (periplasm)
   Two linked disacharide pentapeptide murein units (uncrosslinked, middle of chain) => D-Alanine + Two disacharide linked murein units, pentapeptide crosslinked tetrapeptide (A2pm->D-ala) (middle of chain)  (periplasm)
   Genes: WP_014085322.1 or WP_044031975.1

4. Murein D,D-carboxypeptidase (murein5px4p) (periplasm), EC 3.4.16.4
   H2O + Two disacharide linked murein units, pentapeptide crosslinked tetrapeptide (A2pm->D-ala) (middle of chain) => D-Alanine + Two disacharide linked murein units, tetrapeptide corsslinked tetrapeptide (A2pm->D-ala) (middle of chain)  (periplasm)

5. Murein crosslinking transpeptidase 1B:(A2pm->A2pm) (periplasm)
   Two linked disacharide pentapeptide murein units (uncrosslinked, middle of chain) => D-Alanyl-D-alanine + Two disacharide linked murein units, pentapeptide corsslinked tripeptide (A2pm->A2pm) (middle of chain)  (periplasm)
   Genes: WP_014085322.1 or WP_044031975.1

6. Murein L,D-carboxypeptidase (murein5px3p) (periplasm), EC 3.4.17.13
   H2O + Two disacharide linked murein units, pentapeptide corsslinked tripeptide (A2pm->A2pm) (middle of chain) => D-Alanyl-D-alanine + Two disacharide linked murein units, tripeptide crosslinked tripeptide (A2pm->A2pm) (middle of chain)  (periplasm)

7. Murein polymerizing transglycosylase 2 (three linked units)
   Undecaprenyl-diphospho-N-acetylmuramoyl-(N-acetylglucosamine)-L-ala-D-glu-meso-2,6-diaminopimeloyl-D-ala-D-ala [cytosol] + Two linked disacharide pentapeptide murein units (uncrosslinked, middle of chain) [periplasm] => H+ [cytosol] + Undecaprenyl diphosphate [cytosol] + Three linked disacharide pentapeptide murein units (uncrosslinked, middle of chain) [periplasm]
   Genes: WP_014082731.1 or WP_014085322.1

8. Murein crosslinking transpeptidase 1A:(A2pm->D-ala) (periplasm)
   Three linked disacharide pentapeptide murein units (uncrosslinked, middle of chain) => 2 D-Alanine + Three disacharide linked murein units (pentapeptide crosslinked tetrapeptide (A2pm->D-ala) tetrapeptide corsslinked tetrapeptide (A2pm->D-ala)) (middle of chain)  (periplasm)
   Genes: WP_014085322.1 or WP_044031975.1

9. Murein D,D-carboxypeptidase (murein5px4px4p) (periplasm), EC 3.4.16.4
   H2O + Three disacharide linked murein units (pentapeptide crosslinked tetrapeptide (A2pm->D-ala) tetrapeptide corsslinked tetrapeptide (A2pm->D-ala)) (middle of chain) => D-Alanine + Three disacharide linked murein units (tetrapeptide crosslinked tetrapeptide (A2pm->D-ala) & tetrapeptide corsslinked tetrapeptide (A2pm->D-ala)) (middle of chain)  (periplasm)

Genes: WP_014085322.1, WP_044031975.1, WP_014082731.1, WP_014082787.1, WP_014083295.1

Subsystem: Murein Biosynthesis